L-phenylalanine degradation in Stenotrophomonas humi

Class: Amino-acid degradation. Proteins placed by automatic annotation (unreviewed entries).

Sub-pathway: acetoacetate and fumarate from L-phenylalanine
Step 1 of 6: phenylalanine 4-monooxygenase (EC 1.14.16.1). Genes: ABB26_16470 (A0A0R0BY01)
  (6R)-L-erythro-5,6,7,8-tetrahydrobiopterin + L-phenylalanine + O2 = (4aS,6R)-4a-hydroxy-L-erythro-5,6,7,8-tetrahydrobiopterin + L-tyrosine [RHEA:20273]
Step 4 of 6: homogentisate 1,2-dioxygenase (EC 1.13.11.5). Genes: hmgA (ABB26_00375, A0A0R0CAC0)
  homogentisate + O2 = 4-maleylacetoacetate + H(+) [RHEA:15449]
